L-proline degradation into L-glutamate in Trebonia kvetii

Class: Amino-acid degradation. Proteins placed by automatic annotation (unreviewed entries).

Sub-pathway: L-glutamate from L-proline
Step 2 of 2: L-glutamate gamma-semialdehyde dehydrogenase (EC 1.2.1.88). Genes: pruA (EAS64_07040, A0A6P2C774)
  L-glutamate 5-semialdehyde + NAD(+) + H2O = L-glutamate + NADH + 2 H(+) [RHEA:30235]
